Regulon: LOC103857046 targets
Species: Brassica rapa
Database: PlantRegMap
Product: transcription factor MYB102
Method: promoter motif matches that lie in conserved elements or pass the FunTFBS conservation filter

Targets with a functional binding site (FunTFBS) (36):
LOC103848200, LOC103847359, LOC103840867, LOC103863631, LOC103864360, LOC103840103, LOC103835597, LOC103830587, LOC103873112, LOC103864476, LOC103831666, LOC103870881, LOC103866386, LOC103842356, LOC103864138, LOC103866199, LOC103847437, LOC103830464, TRNAE-UUC, LOC103837885, LOC103858086, LOC103838236, LOC103868516, LOC103869052, LOC103829568,
LOC103833169, LOC103855793, LOC103848675, LOC103873111, LOC103853834, LOC103847436, LOC103870103, LOC103837821, LOC103832348, LOC103851137, LOC103869329

Targets with a motif in a conserved element (206):
LOC103827541, LOC103827779, LOC103828142, LOC103828491, LOC103828802, LOC103829132, LOC103829355, LOC103829588, LOC103830030, LOC103831297, LOC103831513, LOC103832338, LOC103832478, LOC103832977, LOC103833087, LOC103833144, LOC103833295, LOC103833584, LOC103833998, LOC103834123, LOC103834294, LOC103835215, LOC103835431, LOC103835432, LOC103835485,
LOC103835592, LOC103837233, LOC103837577, LOC103837623, LOC103837672, LOC103837872, LOC103837916, LOC103838117, LOC103838614, LOC103839279, LOC103839522, LOC103839524, LOC103840410, LOC103841003, LOC103842452, LOC103842889, LOC103842994, LOC103843119, LOC103843164, LOC103843437, LOC103844124, LOC103844136, LOC103844312, LOC103844362, LOC103844597,
LOC103844612, LOC103844626, LOC103844663, LOC103845063, LOC103845264, LOC103845814, LOC103845923, LOC103845972, LOC103845981, LOC103846122, LOC103846130, LOC103846301, LOC103846386, LOC103846404, LOC103846486, LOC103846575, LOC103846583, LOC103847061, LOC103847197, LOC103847378, LOC103847421, LOC103847649, LOC103847770, LOC103848606, LOC103848970,
LOC103849000, LOC103849025, LOC103849685, LOC103849725, LOC103849726, LOC103850026, LOC103850170, LOC103850335, LOC103850372, LOC103850373, LOC103850961, LOC103850996, LOC103851135, LOC103851454, LOC103851644, LOC103851848, LOC103851891, LOC103852025, LOC103852204, LOC103852789, LOC103852981, LOC103853090, LOC103853229, LOC103853373, LOC103853482,
LOC103853727, LOC103853828, LOC103854479, LOC103854565, LOC103854794, LOC103854862, LOC103854863, LOC103855203, LOC103855569, LOC103855911, LOC103856530, LOC103857206, LOC103857398, LOC103857439, LOC103857642, LOC103857773, LOC103857935, LOC103857960, LOC103858199, LOC103858200, LOC103858520, LOC103858598, LOC103858749, LOC103858801, LOC103858964,
LOC103858995, LOC103858996, LOC103859127, LOC103859369, LOC103859376, LOC103859493, LOC103860021, LOC103860298, LOC103860404, LOC103861016, LOC103861366, LOC103861464, LOC103861672, LOC103861755, LOC103861906, LOC103862436, LOC103862447, LOC103862563, LOC103863091, LOC103863259, LOC103863323, LOC103863377, LOC103863572, LOC103864051, LOC103864054,
LOC103864091, LOC103864238, LOC103864286, LOC103864337, LOC103864743, LOC103864806, LOC103865021, LOC103865564, LOC103865663, LOC103865848, LOC103866104, LOC103866106, LOC103866223, LOC103866277, LOC103866291, LOC103866482, LOC103866536, LOC103866772, LOC103867051, LOC103867064, LOC103867160, LOC103867168, LOC103867229, LOC103867247, LOC103867475,
LOC103867499, LOC103867544, LOC103867985, LOC103868100, LOC103868374, LOC103868667, LOC103868949, LOC103869241, LOC103869508, LOC103870305, LOC103870596, LOC103870819, LOC103870866, LOC103870869, LOC103872001, LOC103872038, LOC103872471, LOC103872677, LOC103872897, LOC103873017, LOC103873026, LOC103873061, LOC103873066, LOC103873305, LOC103874188,
LOC103874282, LOC103875432, TRNAK-UUU, TRNAL-UAG, TRNAP-AGG, TRNAS-UGA
